Alanine, aspartate and glutamate metabolism - Nonlabens ulvanivorans
KEGG pathway nul00250
Organism: Nonlabens ulvanivorans (Prokaryotes > Bacteria > Bacteroidota > Nonlabens)
Genes are placed on KEGG's reference pathway by orthology. The organism may not use every step.
Only part of this genome's gene assignments is listed here.
Class: Metabolism > Amino acid metabolism

Reactions
  Succinate semialdehyde => Succinate. Succinate semialdehyde + NAD+ + H2O <=> Succinate + NADH + H+ (R00713, EC 1.2.1.16). Catalysed by succinate-semialdehyde dehydrogenase / glutarate-semialdehyde dehydrogenase: R1T42_02875, R1T42_03195.
  Succinate semialdehyde => Succinate. Succinate semialdehyde + NADP+ + H2O <=> Succinate + NADPH + H+ (R00714, EC 1.2.1.16, 1.2.1.79). Catalysed by succinate-semialdehyde dehydrogenase / glutarate-semialdehyde dehydrogenase: R1T42_02875, R1T42_03195.
  L-Glutamate <=> Ammonia + 2-Oxoglutarate. L-Glutamate + NADP+ + H2O <=> 2-Oxoglutarate + Ammonia + NADPH + H+ (R00248, EC 1.4.1.4). Catalysed by glutamate dehydrogenase (NADP+): gdhA (R1T42_13115).
  L-Glutamate => L-Glutamine. ATP + L-Glutamate + Ammonia <=> ADP + Orthophosphate + L-Glutamine (R00253, EC 6.3.1.2). Catalysed by glutamine synthetase: R1T42_01995.
  L-Glutamine => Ammonia + L-Glutamate. L-Glutamine + H2O <=> L-Glutamate + Ammonia (R00256, EC 6.3.5.5). Catalysed by carbamoyl-phosphate synthase large subunit: carB (R1T42_04045); carbamoyl-phosphate synthase small subunit: carA (R1T42_08270).
  L-Glutamine => Carbamoyl phosphate. 2 ATP + L-Glutamine + HCO3- + H2O <=> 2 ADP + Orthophosphate + L-Glutamate + Carbamoyl phosphate (R00575, EC 6.3.5.5). Catalysed by carbamoyl-phosphate synthase large subunit: carB; carbamoyl-phosphate synthase small subunit: carA.
  2-Oxoglutaramate => 2-Oxoglutarate. 2-Oxoglutaramate + H2O <=> 2-Oxoglutarate + Ammonia (R00269, EC 3.5.1.3). Catalysed by omega-amidase: R1T42_12180.
  L-Glutamine => D-Glucosamine 6-phosphate. L-Glutamine + D-Fructose 6-phosphate <=> L-Glutamate + D-Glucosamine 6-phosphate (R00768, EC 2.6.1.16). Catalysed by glutamine---fructose-6-phosphate transaminase (isomerizing): glmS (R1T42_11225).
  L-Glutamine => 5-Phosphoribosylamine. 5-Phosphoribosylamine + Diphosphate + L-Glutamate <=> L-Glutamine + 5-Phospho-alpha-D-ribose 1-diphosphate + H2O (R01072, EC 2.4.2.14). Catalysed by amidophosphoribosyltransferase: R1T42_12980.
  (S)-1-Pyrroline-5-carboxylate <=> L-Glutamate. (S)-1-Pyrroline-5-carboxylate + NAD+ + 2 H2O <=> L-Glutamate + NADH + H+ (R00707, EC 1.2.1.88). Catalysed by 1-pyrroline-5-carboxylate dehydrogenase: pruA (R1T42_09675).
  (S)-1-Pyrroline-5-carboxylate <=> L-Glutamate. (S)-1-Pyrroline-5-carboxylate + NADP+ + 2 H2O <=> L-Glutamate + NADPH + H+ (R00708, EC 1.2.1.88). Catalysed by 1-pyrroline-5-carboxylate dehydrogenase: pruA.
  Pyruvate => L-Alanine. L-Alanine + NAD+ + H2O <=> Pyruvate + Ammonia + NADH + H+ (R00396, EC 1.4.1.1). Catalysed by alanine dehydrogenase: ald (R1T42_03290), R1T42_03430.
  2-Oxosuccinamate => Oxaloacetate. 2-Oxosuccinamate + H2O <=> Oxaloacetate + Ammonia (R00348, EC 3.5.1.3). Catalysed by omega-amidase: R1T42_12180.
  L-Aspartate <=> Oxaloacetate. L-Aspartate + 2-Oxoglutarate <=> Oxaloacetate + L-Glutamate (R00355, EC 2.6.1.1). Catalysed by aspartate aminotransferase: R1T42_08590, R1T42_09700.
  L-Asparagine => L-Aspartate. L-Asparagine + H2O <=> L-Aspartate + Ammonia (R00485, EC 3.5.1.1). Catalysed by L-asparaginase: R1T42_10185; L-asparaginase / beta-aspartyl-peptidase: R1T42_11300.
  L-Aspartate <=> L-Asparagine. ATP + L-Aspartate + L-Glutamine + H2O <=> AMP + Diphosphate + L-Asparagine + L-Glutamate (R00578, EC 6.3.5.4). Catalysed by asparagine synthase (glutamine-hydrolysing): asnB (R1T42_08650).
  L-Aspartate => N6-(1,2-Dicarboxyethyl)-AMP. GTP + IMP + L-Aspartate <=> GDP + Orthophosphate + N6-(1,2-Dicarboxyethyl)-AMP (R01135, EC 6.3.4.4). Catalysed by adenylosuccinate synthase: R1T42_03155.
  N6-(1,2-Dicarboxyethyl)-AMP => Fumarate. N6-(1,2-Dicarboxyethyl)-AMP <=> Fumarate + AMP (R01083, EC 4.3.2.2). Catalysed by adenylosuccinate lyase: purB (R1T42_06560).
  L-Aspartate => N-Carbamoyl-L-aspartate. Carbamoyl phosphate + L-Aspartate <=> Orthophosphate + N-Carbamoyl-L-aspartate (R01397, EC 2.1.3.2). Catalysed by aspartate carbamoyltransferase catalytic subunit: R1T42_04020.
  L-Aspartate => N-(L-Arginino)succinate. ATP + L-Citrulline + L-Aspartate <=> AMP + Diphosphate + N-(L-Arginino)succinate (R01954, EC 6.3.4.5). Catalysed by argininosuccinate synthase: R1T42_08105.
  N-(L-Arginino)succinate => Fumarate. N-(L-Arginino)succinate <=> Fumarate + L-Arginine (R01086, EC 4.3.2.1). Catalysed by argininosuccinate lyase: argH (R1T42_08070).
